Thiamine diphosphate biosynthesis in Pneumocystis carinii B80

Class: Cofactor biosynthesis. Proteins placed by automatic annotation (unreviewed entries).

Sub-pathway: thiamine diphosphate from thiamine
Step 1 of 1: thiamine diphosphokinase (EC 2.7.6.2). Genes: T552_00007 (A0A0W4ZSM2)
  thiamine + ATP = thiamine diphosphate + AMP + H(+) [RHEA:11576]
